RNA biosynthesis > RNA polymerase II-dependent transcription > RNA polymerase-II phosphorylation/dephosphorylation
Acer truncatum, MapMan bin assignment (PLAZA 5.0)

Identifier: 15.3.2
Parent bin: RNA biosynthesis > RNA polymerase II-dependent transcription
Child terms with annotated genes: RNA biosynthesis > RNA polymerase II-dependent transcription > RNA polymerase-II phosphorylation/dephosphorylation > CTDK-I protein kinase complex (4); RNA biosynthesis > RNA polymerase II-dependent transcription > RNA polymerase-II phosphorylation/dephosphorylation > group-I phosphatase (3); RNA biosynthesis > RNA polymerase II-dependent transcription > RNA polymerase-II phosphorylation/dephosphorylation > group-II phosphatase (1); RNA biosynthesis > RNA polymerase II-dependent transcription > RNA polymerase-II phosphorylation/dephosphorylation > group-III phosphatase (4)

RNA biosynthesis > RNA polymerase II-dependent transcription > RNA polymerase-II phosphorylation/dephosphorylation > CTDK-I protein kinase complex (4):
Atru.chr4.51, Atru.chr1.193, Atru.chr4.3079, Atru.chr10.624

RNA biosynthesis > RNA polymerase II-dependent transcription > RNA polymerase-II phosphorylation/dephosphorylation > group-I phosphatase (3):
Atru.chr10.1942, Atru.chr10.1943, Atru.chr8.2221

RNA biosynthesis > RNA polymerase II-dependent transcription > RNA polymerase-II phosphorylation/dephosphorylation > group-II phosphatase (1):
Atru.chr7.97

RNA biosynthesis > RNA polymerase II-dependent transcription > RNA polymerase-II phosphorylation/dephosphorylation > group-III phosphatase (4):
- Atru.chr10.1390
- Atru.chr11.2318
- Atru.chr12.1117
- Atru.chr4.3038
